5-phospho-alpha-D-ribose 1-diphosphate biosynthesis in Billgrantia gudaonensis

Class: Metabolic intermediate biosynthesis. Proteins placed by automatic annotation (unreviewed entries).

Sub-pathway: 5-phospho-alpha-D-ribose 1-diphosphate from D-ribose 5-phosphate (route I)
Step 1 of 1: ribose-phosphate diphosphokinase (EC 2.7.6.1). Genes: prs (SAMN04487954_109123, A0A1G8XSE9)
  D-ribose 5-phosphate + ATP = 5-phospho-alpha-D-ribose 1-diphosphate + AMP + H(+) [RHEA:15609]

Not placed at a step:
Member: phosphopentomutase (EC 5.4.2.7). Genes: deoB (SAMN04487954_102194, A0A1G8PUM3)
  2-deoxy-alpha-D-ribose 1-phosphate = 2-deoxy-D-ribose 5-phosphate [RHEA:27658]
  alpha-D-ribose 1-phosphate = D-ribose 5-phosphate [RHEA:18793]
